L-lysine biosynthesis via DAP pathway in Sinosporangium album

Class: Amino-acid biosynthesis. Proteins placed by automatic annotation (unreviewed entries).

Sub-pathway: (S)-tetrahydrodipicolinate from L-aspartate
Step 1 of 4: aspartate kinase (EC 2.7.2.4). Genes: SAMN05421505_12376 (A0A1G8FHI1)
  L-aspartate + ATP = 4-phospho-L-aspartate + ADP [RHEA:23776]
Step 2 of 4: aspartate-semialdehyde dehydrogenase (EC 1.2.1.11). Genes: asd (SAMN05421505_12375, A0A1G8FH98)
  L-aspartate 4-semialdehyde + phosphate + NADP(+) = 4-phospho-L-aspartate + NADPH + H(+) [RHEA:24284]
Step 3 of 4: 4-hydroxy-tetrahydrodipicolinate synthase (EC 4.3.3.7). Genes: dapA (SAMN05421505_10280, A0A1G7RZN7)
  L-aspartate 4-semialdehyde + pyruvate = (2S,4S)-4-hydroxy-2,3,4,5-tetrahydrodipicolinate + H2O + H(+) [RHEA:34171]
Step 4 of 4: 4-hydroxy-tetrahydrodipicolinate reductase (EC 1.17.1.8). Genes: dapB (SAMN05421505_10272, A0A1G7RWL4)
  (S)-2,3,4,5-tetrahydrodipicolinate + NAD(+) + H2O = (2S,4S)-4-hydroxy-2,3,4,5-tetrahydrodipicolinate + NADH + H(+) [RHEA:35323]
  (S)-2,3,4,5-tetrahydrodipicolinate + NADP(+) + H2O = (2S,4S)-4-hydroxy-2,3,4,5-tetrahydrodipicolinate + NADPH + H(+) [RHEA:35331]

Sub-pathway: DL-2,6-diaminopimelate from LL-2,6-diaminopimelate
Step 1 of 1: diaminopimelate epimerase (EC 5.1.1.7). Genes: dapF (SAMN05421505_101188, A0A1G7QZU8)
  (2S,6S)-2,6-diaminopimelate = meso-2,6-diaminopimelate [RHEA:15393]

Sub-pathway: L-lysine from DL-2,6-diaminopimelate
Step 1 of 1: diaminopimelate decarboxylase (EC 4.1.1.20). Genes: lysA (SAMN05421505_10571, A0A1G7V219), lysA (SAMN05421505_12736, A0A1G8GGV5)
  meso-2,6-diaminopimelate + H(+) = L-lysine + CO2 [RHEA:15101]
